EMBL GEMs Saccharopolyspora flava DSM 44771: Purine metabolism
Organism: Saccharopolyspora flava DSM 44771
3 reactions and 3 genes.
The model file names no subsystems; reactions are grouped by the subsystem or pathway that their identifiers have in BiGG, VMH, KEGG or MetaCyc, so a group may be only a fragment of its pathway.

reaction | equation | compartment | EC | gene rule | PMID
Allantoin transport in via proton symport | Allantoin [extracellular space] + H+ [extracellular space] ⇌ Allantoin [cytosol] + H+ [cytosol] | several | - | WP_093417912.1 | -
Gnnuc | Guanosine + H2O → Guanine + D-Ribose | cytosol | 3.2.2.8 | WP_093415329.1 | -
Nucleoside diphosphate kinase  ATPIDP | ATP + IDP → ADP + ITP | cytosol | 2.7.4.6 | WP_093421152.1 | -

Genes: WP_093417912.1, WP_093415329.1, WP_093421152.1